# Vitamin B6 metabolism - Calycomorphotria hydatis
KEGG pathway chya00750
Organism: Calycomorphotria hydatis (Prokaryotes > Bacteria > Planctomycetota > Calycomorphotria)
Derived from the reference map by orthology, which does not show that the pathway is active here.
Class: Metabolism > Metabolism of cofactors and vitamins

Pyridoxal phosphate biosynthesis, erythrose-4P => pyridoxal-P (module M00124, partly present)
1. D-Erythrose 4-phosphate <=> 4-Phospho-D-erythronate. Reaction R01825. No gene is listed for this step.
2. 4-Phospho-D-erythronate <=> 2-Oxo-3-hydroxy-4-phosphobutanoate. Reaction R04210. No gene is listed for this step.
3. 2-Oxo-3-hydroxy-4-phosphobutanoate <=> O-Phospho-4-hydroxy-L-threonine. O-Phospho-4-hydroxy-L-threonine + 2-Oxoglutarate <=> 2-Oxo-3-hydroxy-4-phosphobutanoate + L-Glutamate (R05085, EC 2.6.1.52). Catalysed by phosphoserine aminotransferase: serC (V22_14230).
4. O-Phospho-4-hydroxy-L-threonine => 2-Amino-3-oxo-4-phosphonooxybutyrate. O-Phospho-4-hydroxy-L-threonine + NAD+ <=> 2-Amino-3-oxo-4-phosphonooxybutyrate + NADH + H+ (R05681, EC 1.1.1.262). Catalysed by 4-hydroxythreonine-4-phosphate dehydrogenase: pdxA (V22_14910).
5. 2-Amino-3-oxo-4-phosphonooxybutyrate => 3-Amino-2-oxopropyl phosphate. 2-Amino-3-oxo-4-phosphonooxybutyrate <=> 3-Amino-2-oxopropyl phosphate + CO2 (R07406, EC 1.1.1.262). Catalysed by 4-hydroxythreonine-4-phosphate dehydrogenase: pdxA.
6. 3-Amino-2-oxopropyl phosphate => Pyridoxine phosphate. 3-Amino-2-oxopropyl phosphate + 1-Deoxy-D-xylulose 5-phosphate <=> Pyridoxine phosphate + Orthophosphate + 2 H2O (R05838, EC 2.6.99.2). Catalysed by pyridoxine 5-phosphate synthase: pdxJ (V22_04800).
7. Pyridoxine phosphate => Pyridoxal phosphate. Reaction R00278. No gene is listed for this step.

Further reactions
  O-Phospho-4-hydroxy-L-threonine => 4-Hydroxy-L-threonine. O-Phospho-4-hydroxy-L-threonine + H2O <=> 4-Hydroxy-L-threonine + Orthophosphate (R05086, EC 4.2.3.1). Catalysed by threonine synthase: thrC (V22_07570).
